A KEGG organism pathway
Organism: Agelaius tricolor (tricolored blackbird) (Eukaryotes > Animals > Birds > Passeriformes)
Derived from the reference map by orthology, which does not show that the pathway is active here.
Only part of this genome's gene assignments is listed here.

Reaction sequence 1:
1. L-Glutamate => 4-Aminobutanoate. L-Glutamate <=> 4-Aminobutanoate + CO2 (R00261, EC 4.1.1.15). Catalysed by glutamate decarboxylase: GAD2 (139590889), GAD1 (139593695).
2. 4-Aminobutanoate <=> Succinate semialdehyde. 4-Aminobutanoate + 2-Oxoglutarate <=> Succinate semialdehyde + L-Glutamate (R01648, EC 2.6.1.19). Catalysed by 4-aminobutyrate aminotransferase / (S)-3-amino-2-methylpropionate transaminase: ABAT (139598210).
3. Succinate semialdehyde => Succinate. Succinate semialdehyde + NAD+ + H2O <=> Succinate + NADH + H+ (R00713, EC 1.2.1.24). Catalysed by succinate-semialdehyde dehydrogenase: ALDH5A1 (139601635).

Reaction sequence 2 (genes listed for only part of it):
1. Acetyl-CoA <=> Acetoacetyl-CoA. 2 Acetyl-CoA <=> CoA + Acetoacetyl-CoA (R00238, EC 2.3.1.9). Catalysed by acetyl-CoA C-acetyltransferase: ACAT1 (139593328), ACAT2 (139594206).
2. Acetoacetyl-CoA + Acetyl-CoA => (S)-3-Hydroxy-3-methylglutaryl-CoA. (S)-3-Hydroxy-3-methylglutaryl-CoA + CoA <=> Acetyl-CoA + H2O + Acetoacetyl-CoA (R01978, EC 2.3.3.10). Catalysed by hydroxymethylglutaryl-CoA synthase: HMGCS1 (139589240), HMGCS2 (139594008).
3. (S)-3-Hydroxy-3-methylglutaryl-CoA => Acetoacetate + Acetyl-CoA. (S)-3-Hydroxy-3-methylglutaryl-CoA <=> Acetyl-CoA + Acetoacetate (R01360, EC 4.1.3.4). Catalysed by hydroxymethylglutaryl-CoA lyase: HMGCLL1 (139597400), HMGCL (139602919).
4. Acetoacetate <=> (R)-3-Hydroxybutanoate. (R)-3-Hydroxybutanoate + NAD+ <=> Acetoacetate + NADH + H+ (R01361, EC 1.1.1.30). Catalysed by 3-hydroxybutyrate dehydrogenase: BDH1 (139594957), 139594958.
5. From the product of step 3: Acetoacetate => Acetone. Reaction R01366.

Further reactions:
  Acetoacetate <=> Acetoacetyl-CoA. Succinyl-CoA + Acetoacetate <=> Succinate + Acetoacetyl-CoA (R00410, EC 2.8.3.5). Catalysed by 3-oxoacid CoA-transferase: OXCT1 (139589254).
  Acetoacetate => Acetoacetyl-CoA. ATP + Acetoacetate + CoA <=> AMP + Diphosphate + Acetoacetyl-CoA (R01357, EC 6.2.1.16). Catalysed by acetoacetyl-CoA synthetase: AACS (139598500).
  Butanoyl-CoA => Crotonoyl-CoA. Butanoyl-CoA + FAD <=> FADH2 + Crotonoyl-CoA (R01175, EC 1.3.8.1). Catalysed by butyryl-CoA dehydrogenase: ACADS (139598768).
  Butanoic acid => Butanoyl-CoA. ATP + Butanoic acid + CoA <=> AMP + Diphosphate + Butanoyl-CoA (R01176, EC 6.2.1.2). Catalysed by medium-chain acyl-CoA synthetase: 139598360.
  Crotonoyl-CoA <=> (S)-3-Hydroxybutanoyl-CoA. (S)-3-Hydroxybutanoyl-CoA <=> Crotonoyl-CoA + H2O (R03026, EC 4.2.1.17). Catalysed by enoyl-CoA hydratase: ECHS1 (139595426); enoyl-CoA hydratase / 3-hydroxyacyl-CoA dehydrogenase / 3,2-trans-enoyl-CoA isomerase: EHHADH (139594834); enoyl-CoA hydratase / long-chain 3-hydroxyacyl-CoA dehydrogenase: HADHA (139584866).
  (S)-3-Hydroxybutanoyl-CoA <=> Acetoacetyl-CoA. (S)-3-Hydroxybutanoyl-CoA + NAD+ <=> Acetoacetyl-CoA + NADH + H+ (R01975, EC 1.1.1.35). Catalysed by 3-hydroxyacyl-CoA dehydrogenase: HADH (139592227); enoyl-CoA hydratase / 3-hydroxyacyl-CoA dehydrogenase / 3,2-trans-enoyl-CoA isomerase: EHHADH.
  2-Oxoglutarate => 2-Hydroxyglutarate. 2-Hydroxyglutarate + FAD <=> 2-Oxoglutarate + FADH2 (R03534, EC 1.1.99.2). Catalysed by 2-hydroxyglutarate dehydrogenase: L2HGDH (139589601).

The pathway described above: Butanoate metabolism - Agelaius tricolor (tricolored blackbird)
KEGG pathway atrc00650
Class: Metabolism > Carbohydrate metabolism

Modules complete in this genome:
  GABA (gamma-Aminobutyrate) shunt (M00027)
